MapMan bin: Protein biosynthesis > ribosome biogenesis > large ribosomal subunit (LSU) > LSU proteome > component RPP0
Species: Triticum aestivum
Database: MapMan bin assignment (PLAZA 5.0)
Identifier: 17.1.2.1.45
Parent bin: Protein biosynthesis > ribosome biogenesis > large ribosomal subunit (LSU) > LSU proteome

Genes assigned to this bin (6):
- LOC123094610 (60S acidic ribosomal protein P0-like)
- LOC123099696 (60S acidic ribosomal protein P0-like)
- LOC123147454 (60S acidic ribosomal protein P0)
- LOC123155917 (60S acidic ribosomal protein P0)
- LOC123162195 (60S acidic ribosomal protein P0)
- LOC123169837 (60S acidic ribosomal protein P0)
